Organism: Xenorhabdus nematophila AN61, genome GCF_000953355.1 (Gammaproteobacteria); 6 of 10 orthologous groups of one pathway present.

- ThrA, Homoserine dehydrogenase (COG0460; EC 1.1.1.3): XNC2_RS00985 (WP_010847678.1, 811 aa), XNC2_RS02970 (WP_013183410.1, 824 aa)
- MetA, Homoserine O-succinyltransferase (COG1897; EC 2.3.1.46): XNC2_RS16785 (WP_010849030.1, 313 aa)
- MetC, Cystathionine gamma-synthase (COG0626; EC 2.5.1.48): XNC2_RS00980 (WP_010847677.1, 386 aa), XNC2_RS04350 (WP_010845581.1, 389 aa), XNC2_RS15855 (WP_013185285.1, 397 aa), XNC2_RS24230 (WP_113935504.1, 42 aa)
- MET17, O-acetylhomoserine sulfhydrylase (COG2873; EC 2.5.1.49): XNC2_RS15745 (WP_010846244.1, 424 aa)
- MetE, Methionine synthase II (cobalamin-independent) (COG0620; EC 2.1.1.14): XNC2_RS16430 (WP_013185351.1, 758 aa)
- MetK, S-adenosylmethionine synthetase (COG0192; EC 2.5.1.6): XNC2_RS04305 (WP_010845592.1, 384 aa)
Not found in this genome: MET2 (COG2021), MetH1 (COG0646), MetH2 (COG1410), MetK2 (COG1812)

Pathway or system: Methionine biosynthesis.
